WNT5A-dependent internalization of FZD4

Organism: Sus scrofa
Source: Reactome R-SSC-5099900

Inferred computationally, by protein orthology, from the curated human pathway; names of forms and residue numbers follow that pathway's proteins.

PMID: 12958364, 17199046, 20947020

Parent pathway: PCP/CE pathway

Steps in order:

Step 1: WNT5A binds FZD4
Reaction: FZD4 [plasma membrane] + N4GlycoAsn-PalmS WNT5A(36-380) [extracellular region] → N4GlycoAsn-PalmS-WNT5A:FZD4 [plasma membrane]
Where:
  N4GlycoAsn-PalmS WNT5A(36-380): with N4-glycosyl-L-asparagine, O-palmitoleyl-L-serine at 244
  N4GlycoAsn-PalmS-WNT5A:FZD4 = complex of N4GlycoAsn-PalmS WNT5A(36-380), FZD4
PMID: 12958364
Follows, from another pathway: secretion of WNT ligands (in WNT ligand biogenesis and trafficking)
Followed by: step 2

Step 2: WNT5A-FZD4 recruits DVL2
Reaction: N4GlycoAsn-PalmS-WNT5A:FZD4 [plasma membrane] + DVL2 [cytosol] → WNT5A:FZD4:DVL2 [plasma membrane]
Where:
  WNT5A:FZD4:DVL2 = complex of N4GlycoAsn-PalmS-WNT5A:FZD4, DVL2
PMID: 12958364
Followed by: step 3

Step 3: DVL2 is phosphorylated by PKC
Reaction: WNT5A:FZD4:DVL2 [plasma membrane] + ATP [cytosol] → ADP [cytosol] + WNT5A:FZD4:p-DVL2 [plasma membrane]
Catalyst: Activated Protein kinase C (alpha, beta, gamma isoforms) [plasma membrane], calcium,diacylglycerol-dependent serine/threonine kinase activity (EC 2.7.11.13)
Where:
  WNT5A:FZD4:p-DVL2 = complex of N4GlycoAsn-PalmS-WNT5A:FZD4, p-DVL2
  p-DVL2: with phosphorylated residue
  Activated Protein kinase C (alpha, beta, gamma isoforms) = any of Activated PKC alpha, Activated PKC gamma
  Activated PKC alpha = complex of 2 Ca2+, PS, PRKCA, DAG
  PS = 3-sn-phosphatidyl-L-serine
  DAG = 1,2-diacyl-sn-glycerol
  Activated PKC gamma = complex of PRKCG, 3 Ca2+, PS, DAG
PMID: 12958364, 17199046
Followed by: step 4

Step 4: p-DVL2 recruits AP-2 and beta-arrestin 2 to promote clathrin-mediated endocytosis
Reaction: ARRB2 [cytosol] + clathrin:AP-2 [plasma membrane] + WNT5A:FZD4:p-DVL2 [plasma membrane] → WNT5A:FZD4:p-DVL2:ARRB2:AP-2:clathrin [plasma membrane]
Where:
  clathrin:AP-2 = complex of 3 CLTC:3 CLC triskelion, AP-2 Complex
  3 CLTC:3 CLC triskelion = complex of 3 CLTC, 3 Clathrin light chains
  Clathrin light chains = any of CLTA, CLTB
  AP-2 Complex = complex of AP2M1, AP2B1, Adaptor protein complex 2 (AP-2) large adaptins, Ghost homologue of AP2S1
  Adaptor protein complex 2 (AP-2) large adaptins = any of AP2A2(1-939), AP2A1
  WNT5A:FZD4:p-DVL2:ARRB2:AP-2:clathrin = complex of clathrin:AP-2, WNT5A:FZD4:p-DVL2:ARRB2
  WNT5A:FZD4:p-DVL2:ARRB2 = complex of N4GlycoAsn-PalmS-WNT5A:FZD4, ARRB2, p-DVL2
PMID: 12958364, 17199046, 20947020
Followed by: step 5

Step 5: WNT5A:FZD4 is endocytosed
Reaction: WNT5A:FZD4:p-DVL2:ARRB2:AP-2:clathrin [plasma membrane] → WNT5A:FZD4:p-DVL2:AP-2:clathrin [clathrin-coated endocytic vesicle membrane] + ARRB2 [cytosol]
Where:
  WNT5A:FZD4:p-DVL2:AP-2:clathrin = complex of clathrin:AP-2, WNT5A:FZD4:p-DVL2
PMID: 12958364, 17199046

Participating genes (13): AP2A1, AP2A2, AP2B1, AP2M1, ARRB2, CLTA, CLTB, CLTC, DVL2, FZD4, PRKCA, PRKCG, WNT5A